Organism: Beta vulgaris
Source: MapMan bin assignment (PLAZA 5.0)

Genes assigned to this bin (1):
- EL10Ac6g15211

MapMan bin: Cytoskeleton organisation > plastid movement > accessory motility factor (KAC)
Identifier: 20.5.2
Parent bin: Cytoskeleton organisation > plastid movement
